Pyruvate fermentation to lactate in Tenebrio molitor

Class: Fermentation. Proteins placed by automatic annotation (unreviewed entries).

Sub-pathway: (S)-lactate from pyruvate
Step 1 of 1: L-lactate dehydrogenase (EC 1.1.1.27). Genes: GEV33_011282 (A0A8J6L587)
  (S)-lactate + NAD(+) = pyruvate + NADH + H(+) [RHEA:23444]
